Pathway: Monobactam biosynthesis - Propionibacterium freudenreichii subsp. shermanii CIRM-BIA1
KEGG pathway pfr00261
Organism: Propionibacterium freudenreichii subsp. shermanii CIRM-BIA1 (Prokaryotes > Bacteria > Actinomycetota > Propionibacterium)
Genes are placed on KEGG's reference pathway by orthology. The organism may not use every step.
Class: Metabolism > Biosynthesis of other secondary metabolites

Monobactams are beta-lactam antibiotics containing a monocyclic beta-lactam nucleus, which is structurally different from penicillin and cephalosporin core structures with another fused ring. This diagram shows biosynthesis of nocardicin A, a naturally occurring monobactam, via the pentapeptide formed by condensation of L-4-hydroxyphenylglycine (L-pHPG), L-arginine and L-serine. Other naturally occurring monobactams are also shown but the biosynthetic pathway is not yet fully characterized. Sulfazecin and other 3-aminomonobactamic acid derivatives are derived from serine or threonine, and tabtoxinine-beta-lactam is a phytotoxin. Aztreonam, a synthetic monobactam originally isolated as SQ 26,180 from Chromobacterium violaceum, is the first clinically used monobactam.

## Reactions
  L-Aspartate => 4-Phospho-L-aspartate. ATP + L-Aspartate <=> ADP + 4-Phospho-L-aspartate (R00480, EC 2.7.2.4). Catalysed by aspartate kinase: ask (PFREUD_03880).
  Sulfate => Adenylyl sulfate. ATP + Sulfate <=> Diphosphate + Adenylyl sulfate (R00529, EC 2.7.7.4). Catalysed by sulfate adenylyltransferase subunit 1: cysN (PFREUD_21650); sulfate adenylyltransferase subunit 2: mmcV_cysD (PFREUD_21640).
  Pyruvate + L-Aspartate 4-semialdehyde => (2S,4S)-4-Hydroxy-2,3,4,5-tetrahydrodipicolinate. L-Aspartate 4-semialdehyde + Pyruvate <=> (2S,4S)-4-Hydroxy-2,3,4,5-tetrahydrodipicolinate + H2O (R10147, EC 4.3.3.7). Catalysed by 4-hydroxy-tetrahydrodipicolinate synthase: dapA (PFREUD_16160).
  (2S,4S)-4-Hydroxy-2,3,4,5-tetrahydrodipicolinate => 2,3,4,5-Tetrahydrodipicolinate. 2,3,4,5-Tetrahydrodipicolinate + NAD+ + H2O <=> (2S,4S)-4-Hydroxy-2,3,4,5-tetrahydrodipicolinate + NADH + H+ (R04198, EC 1.17.1.8). Catalysed by 4-hydroxy-tetrahydrodipicolinate reductase: dapB (PFREUD_14560).
  (2S,4S)-4-Hydroxy-2,3,4,5-tetrahydrodipicolinate => 2,3,4,5-Tetrahydrodipicolinate. 2,3,4,5-Tetrahydrodipicolinate + NADP+ + H2O <=> (2S,4S)-4-Hydroxy-2,3,4,5-tetrahydrodipicolinate + NADPH + H+ (R04199, EC 1.17.1.8). Catalysed by 4-hydroxy-tetrahydrodipicolinate reductase: dapB.

## Other genes on the map
  asd (PFREUD_20100): Aspartate-semialdehyde dehydrogenase (Semialdehyde dehydrogenase) [K00133; EC 1.2.1.11]
